Arginine and proline metabolism in Brochothrix campestris FSL F6 1037
Subsystem of EMBL GEMs Brochothrix campestris FSL F6 1037, a genome-scale metabolic model of Brochothrix campestris FSL F6 1037. It holds 12 reactions and 10 genes.
The model file names no subsystems; reactions are grouped by the subsystem or pathway that their identifiers have in BiGG, VMH, KEGG or MetaCyc, so a group may be only a fragment of its pathway.

1. N-acetyl-g-glutamyl-phosphate reductase (AGPR), EC 1.2.1.38
   N-Acetyl-L-glutamate 5-semialdehyde + NADP+ + Phosphate <-> N-Acetyl-L-glutamyl 5-phosphate + H+ + NADPH  (cytosol)
   Genes: WP_035313411.1

2. Argininosuccinate synthase (ARGSS), EC 6.3.4.5
   L-Aspartate + ATP + L-Citrulline -> AMP + N(omega)-(L-Arginino)succinate + H+ + Diphosphate  (cytosol)
   Genes: WP_035314187.1

3. Argininosuccinate lyase (ARGSL), EC 4.3.2.1
   N(omega)-(L-Arginino)succinate <-> L-Arginine + Fumarate  (cytosol)
   Genes: WP_051456900.1

4. Carbamoyl-phosphate synthase (glutamine-hydrolysing) (CBPS), EC 6.3.5.5
   2 ATP + L-Glutamine + H2O + Bicarbonate -> 2 ADP + Carbamoyl phosphate + L-Glutamate + 2 H+ + Phosphate  (cytosol)
   Genes: WP_035315168.1 and WP_035315169.1

5. N-acetylglutamate synthase (ACGS), EC 2.3.1.1
   Acetyl-CoA + L-Glutamate -> N-Acetyl-L-glutamate + CoA + H+  (cytosol)
   Genes: WP_035313409.1

6. Acetylglutamate kinase (ACGK), EC 2.7.2.8
   N-Acetyl-L-glutamate + ATP -> N-Acetyl-L-glutamyl 5-phosphate + ADP  (cytosol)
   Genes: WP_084038460.1

7. Glutamate 5-kinase (GLU5K), EC 2.7.2.11
   ATP + L-Glutamate -> ADP + L-Glutamate 5-phosphate  (cytosol)
   Genes: WP_035314476.1

8. Glutamate-5-semialdehyde dehydrogenase (G5SD), EC 1.2.1.41
   L-Glutamate 5-phosphate + H+ + NADPH -> L-Glutamate 5-semialdehyde + NADP+ + Phosphate  (cytosol)
   Genes: WP_035314475.1

9. L-glutamate 5-semialdehyde dehydratase (spontaneous) (G5SADs)
   L-Glutamate 5-semialdehyde -> 1-Pyrroline-5-carboxylate + H+ + H2O  (cytosol)
   Genes: none (spontaneous)

10. Pyrroline-5-carboxylate reductase (P5CR), EC 1.5.1.2
   1-Pyrroline-5-carboxylate + 2 H+ + NADPH -> NADP+ + L-Proline  (cytosol)
   Genes: WP_035314221.1

11. Pyrroline-5-carboxylate reductase(nadh) (P5CRx), EC 1.5.99.8
   1-Pyrroline-5-carboxylate + 2 H+ + NADH -> NAD+ + L-Proline  (cytosol)
   Genes: WP_035314221.1

12. N-acetylornithine deacetylase (NACODA)
   N-Acetyl-L-glutamate 5-semialdehyde + H2O -> Acetate + L-Glutamate 5-semialdehyde  (cytosol)